EMBL GEMs Sphingomonas sanxanigenens DSM 19645 NX02: Methionine Metabolism
Organism: Sphingomonas sanxanigenens DSM 19645 NX02
19 reactions and 17 genes.
The model file names no subsystems; reactions are grouped by the subsystem or pathway that their identifiers have in BiGG, VMH, KEGG or MetaCyc, so a group may be only a fragment of its pathway.

- S-Adenosyl-L-homocysteine + H2O <=> Adenosine + L-Homocysteine in the cytosol. Adenosylhomocysteinase (EC 3.3.1.1), encoded by WP_025292599.1.
- 5-Methyltetrahydrofolate + L-Homocysteine => H+ + L-Methionine + 5,6,7,8-Tetrahydrofolate in the cytosol. Methionine synthase (EC 2.1.1.13), encoded by WP_025292853.1 or WP_025295331.1.
- ATP + H2O + L-Methionine => S-Adenosyl-L-methionine + Phosphate + Diphosphate in the cytosol. Methionine adenosyltransferase (EC 2.5.1.6), encoded by WP_025295314.1.
- H2O + L-Methionine => 2-Oxobutanoate + Ammonium + Methanethiol in the cytosol. Methionine g lyase (EC 4.4.1.11), encoded by WP_025294932.1.
- Hydrogen peroxide + L-Methionine => H2O + L-Methionine Sulfoxide in the cytosol. Methionine oxidation (spontaneous), spontaneous (no gene).
- L-Methionine Sulfoxide + Reduced thioredoxin => H2O + L-Methionine + Oxidized thioredoxin in the cytosol. L-methionine-S-oxide reductase (EC 1.8.4.14), encoded by WP_025291186.1 or WP_025291720.1 or WP_025291721.1 or (WP_025291186.1 and WP_025291686.1) or (WP_025291186.1 and WP_047100278.1).
- Hydrogen peroxide + L-Methionine => H2O + L-methionine-R-sulfoxide in the cytosol. Methionine oxidation 2 (spontaneous), spontaneous (no gene).
- L-methionine-R-sulfoxide + Reduced thioredoxin => H2O + L-Methionine + Oxidized thioredoxin in the cytosol. L-methionine-R-sulfoxide reductase (EC 1.8.4.14), encoded by WP_025291720.1 or WP_025295053.1 or (WP_025291686.1 and WP_025295053.1) or (WP_025295053.1 and WP_047100278.1).
- 5-Methyltetrahydrofolate + L-Homocysteine => L-Methionine + 5,6,7,8-Tetrahydrofolate in the cytosol. METS (EC 2.1.1.13), encoded by WP_025292853.1 or WP_025295331.1.
- S-Adenosyl-L-homocysteine + H2O => Adenine + S-Ribosyl-L-homocysteine in the cytosol. S-adenosylhomocysteine nucleosidase (EC 3.2.2.9), encoded by WP_025293344.1.
- Acetyl-CoA + L-Homoserine <=> CoA + O Acetyl L homoserine in the cytosol. Homoserine O trans acetylase (EC 2.3.1.31), encoded by WP_025291494.1 or (WP_025291492.1 and WP_025291494.1).
- Hydrogen sulfide + O Acetyl L homoserine => Acetate + H+ + L-Homocysteine in the cytosol. O acetylhomoserine  thiol  lyase (EC 2.5.1.49), encoded by WP_025290744.1.
- L-Cysteine + O Acetyl L homoserine => Acetate + L-Cystathionine + H+ in the cytosol. Metb1 (EC 2.5.1.48), encoded by WP_025290744.1.
- L-Cystathionine + H2O => 2-Oxobutanoate + L-Cysteine + Ammonium in the cytosol. Cystathionine g lyase (EC 4.4.1.1), encoded by WP_025290744.1.
- L-Cysteine + O-Succinyl-L-homoserine => L-Cystathionine + H+ + Succinate in the cytosol. O-succinylhomoserine lyase (L-cysteine) (EC 2.5.1.48), encoded by WP_025290744.1 or (WP_025290744.1 and WP_025291759.1).
- L-Cystathionine + H2O => L-Homocysteine + Ammonium + Pyruvate in the cytosol. Cystathionine b-lyase (EC 4.4.1.8), encoded by WP_025290744.1 or WP_025292698.1.
- L-Homoserine + Succinyl-CoA => CoA + O-Succinyl-L-homoserine in the cytosol. Homoserine O-succinyltransferase (EC 2.3.1.46), no gene assigned.
- Hydrogen sulfide + O-Succinyl-L-homoserine => H+ + L-Homocysteine + Succinate in the cytosol. O-succinylhomoserine lyase (H2S) (EC 2.5.1.48), encoded by WP_025290744.1.
- H2O + O-Succinyl-L-homoserine => 2-Oxobutanoate + H+ + Ammonium + Succinate in the cytosol. O succinylhomoserine lyase  elimination   reversible (EC 4.2.99.9), encoded by WP_025290744.1 or (WP_025290744.1 and WP_025291759.1).

Genes: WP_025292599.1, WP_025293344.1, WP_025290744.1, WP_025292698.1, WP_025291494.1, WP_025291492.1, WP_025295314.1, WP_025294932.1, WP_025292853.1, WP_025295331.1, WP_025291186.1, WP_025291720.1, WP_025291721.1, WP_025291686.1, WP_047100278.1, WP_025295053.1, WP_025291759.1